A KEGG organism pathway
Organism: Parabacteroides johnsonii (Prokaryotes > Bacteria > Bacteroidota > Parabacteroides)
Projected from a reference pathway through KEGG orthologs, so not all of it need apply to this organism.

[Reaction sequence 1]
Step 1: 3-Phospho-D-glycerate => 3-Phosphonooxypyruvate. 3-Phospho-D-glycerate + NAD+ <=> 3-Phosphonooxypyruvate + NADH + H+ (R01513, EC 1.1.1.95). Catalysed by D-3-phosphoglycerate dehydrogenase / 2-oxoglutarate reductase: LK449_11020.
Step 2: 3-Phosphonooxypyruvate => O-Phospho-L-serine. O-Phospho-L-serine + 2-Oxoglutarate <=> 3-Phosphonooxypyruvate + L-Glutamate (R04173, EC 2.6.1.52). Catalysed by phosphoserine aminotransferase: serC (LK449_11025).
Step 3: O-Phospho-L-serine => L-Serine. O-Phospho-L-serine + H2O <=> L-Serine + Orthophosphate (R00582, EC 3.1.3.3). Catalysed by phosphoserine phosphatase: serB (LK449_07485).

[Reaction sequence 2 (genes listed for only part of it)]
Step 1: D-Ribulose 5-phosphate + Formaldehyde => D-arabino-Hex-3-ulose 6-phosphate. Reaction R05338. No gene is listed for this step.
Step 2: D-arabino-Hex-3-ulose 6-phosphate => D-Fructose 6-phosphate. Reaction R05339. No gene is listed for this step.
Step 3: D-Fructose 6-phosphate => D-Fructose 1,6-bisphosphate. ATP + D-Fructose 6-phosphate <=> ADP + D-Fructose 1,6-bisphosphate (R00756, EC 2.7.1.11). Catalysed by 6-phosphofructokinase 1: pfkA (LK449_00605); ATP-dependent phosphofructokinase / diphosphate-dependent phosphofructokinase: LK449_17270.
Step 4: D-Fructose 1,6-bisphosphate <=> D-Glyceraldehyde 3-phosphate. D-Fructose 1,6-bisphosphate <=> Glycerone phosphate + D-Glyceraldehyde 3-phosphate (R01068, EC 4.1.2.13). Catalysed by fructose-bisphosphate aldolase, class II: LK449_10355; fructose-bisphosphate aldolase, class I: LK449_09805.

[Further reactions]
Glycine => L-Serine. 5,10-Methylenetetrahydrofolate + Glycine + H2O <=> Tetrahydrofolate + L-Serine (R00945, EC 2.1.2.1). Catalysed by glycine hydroxymethyltransferase: LK449_07645.
2-Phospho-D-glycerate <=> Phosphoenolpyruvate. 2-Phospho-D-glycerate <=> Phosphoenolpyruvate + H2O (R00658, EC 4.2.1.11). Catalysed by enolase 1/2/3: eno (LK449_13790), eno (LK449_18315).
Oxaloacetate => (S)-Malate. (S)-Malate + NAD+ <=> Oxaloacetate + NADH + H+ (R00342, EC 1.1.1.37). Catalysed by malate dehydrogenase: LK449_08015, mdh (LK449_11505).
Acetate <=> Acetyl phosphate. ATP + Acetate <=> ADP + Acetyl phosphate (R00315, EC 2.7.2.1). Catalysed by acetate kinase: LK449_15220.
Acetyl phosphate <=> Acetyl-CoA. Acetyl-CoA + Orthophosphate <=> CoA + Acetyl phosphate (R00230, EC 2.3.1.8). Catalysed by phosphate acetyltransferase: pta (LK449_15225).
Acetate <=> Acetyl-CoA. ATP + Acetate + CoA <=> AMP + Diphosphate + Acetyl-CoA (R00235, EC 6.2.1.1). Catalysed by acetyl-CoA synthetase: LK449_01150.
[5-(Aminomethyl)furan-3-yl]methyl diphosphate + gamma-Glutamyltyramine => (4-{4-[2-(gamma-L-Glutamylamino)ethyl]phenoxymethyl}furan-2-yl)methanamine. [5-(Aminomethyl)furan-3-yl]methyl diphosphate + gamma-Glutamyltyramine <=> (4-{4-[2-(gamma-L-Glutamylamino)ethyl]phenoxymethyl}furan-2-yl)methanamine + Diphosphate (R11040, EC 2.5.1.131). Catalysed by (4-(4-[2-(gamma-L-glutamylamino)ethyl]phenoxymethyl)furan-2-yl)methanamine synthase: LK449_18550.
(2R)-O-Phospho-3-sulfolactate => (2R)-3-Sulfolactate. (2R)-O-Phospho-3-sulfolactate + H2O <=> (2R)-3-Sulfolactate + Orthophosphate (R05789, EC 3.1.3.71). Catalysed by 2-phosphosulfolactate phosphatase: LK449_10830.
(2R)-3-Sulfolactate => 3-Sulfopyruvate. (2R)-3-Sulfolactate + NAD+ <=> 3-Sulfopyruvate + NADH + H+ (R07136, EC 1.1.1.37). Catalysed by malate dehydrogenase: LK449_08015, mdh.
D-Fructose 1,6-bisphosphate => D-Fructose 6-phosphate. D-Fructose 1,6-bisphosphate + H2O <=> D-Fructose 6-phosphate + Orthophosphate (R00762, EC 3.1.3.11). Catalysed by fructose-1,6-bisphosphatase III: LK449_09245.
L-Serine => 5,10-Methylenetetrahydromethanopterin. L-Serine + 5,6,7,8-Tetrahydromethanopterin <=> 5,10-Methylenetetrahydromethanopterin + Glycine + H2O (R09099, EC 2.1.2.1). Catalysed by glycine hydroxymethyltransferase: LK449_07645.
2-Phospho-D-glycerate <=> 3-Phospho-D-glycerate (R01518, EC 5.4.2.11, 5.4.2.12). Catalysed by 2,3-bisphosphoglycerate-dependent phosphoglycerate mutase: gpmA (LK449_09590); 2,3-bisphosphoglycerate-independent phosphoglycerate mutase: gpmI (LK449_14875); 2,3-bisphosphoglycerate-dependent phosphoglycerate mutase: LK449_10640; 2,3-bisphosphoglycerate-independent phosphoglycerate mutase: LK449_09270.

Name of this pathway: Methane metabolism - Parabacteroides johnsonii
KEGG pathway pjo00680
Class: Metabolism > Energy metabolism

[Modules complete in this genome]
Serine biosynthesis, glycerate-3P => serine (M00020)
